# Manes.18G029600 targets

Organism: Manihot esculenta
Source: PlantRegMap
Method: promoter motif matches that lie in conserved elements or pass the FunTFBS conservation filter

Targets with a functional binding site (FunTFBS) (47):
Manes.01G021600 Manes.01G034800 Manes.01G050300 Manes.01G061600 Manes.01G075900 Manes.01G078800 Manes.01G123500 Manes.01G269600 Manes.02G003100 Manes.02G020800 Manes.02G048800 Manes.02G077400 Manes.02G191200 Manes.03G150300 Manes.04G001500 Manes.04G026800 Manes.04G043400 Manes.04G064300 Manes.05G012000 Manes.05G029200 Manes.05G049800 Manes.05G063700 Manes.05G154200 Manes.05G179600 Manes.06G139100
Manes.07G072500 Manes.07G110100 Manes.08G017400 Manes.08G018600 Manes.08G018800 Manes.09G061300 Manes.10G092100 Manes.11G052600 Manes.11G157700 Manes.12G112800 Manes.13G141500 Manes.13G147700 Manes.14G032100 Manes.14G081600 Manes.14G081700 Manes.14G087200 Manes.14G089300 Manes.14G127600 Manes.15G127300 Manes.15G128900 Manes.17G047900 Manes.18G046200

Targets with a motif in a conserved element (184):
Manes.01G067700 Manes.01G099100 Manes.01G110100 Manes.01G144600 Manes.01G157500 Manes.01G187000 Manes.01G193700 Manes.01G207400 Manes.01G215700 Manes.01G230000 Manes.01G231500 Manes.01G242400 Manes.01G265400 Manes.02G027000 Manes.02G035300 Manes.02G037400 Manes.02G043500 Manes.02G047300 Manes.02G061100 Manes.02G081100 Manes.02G126600 Manes.02G131500 Manes.02G133200 Manes.02G143500 Manes.02G155300
Manes.02G161300 Manes.02G164500 Manes.02G164800 Manes.02G166000 Manes.03G004400 Manes.03G051000 Manes.03G081000 Manes.03G169700 Manes.03G192700 Manes.03G195600 Manes.04G015200 Manes.04G031200 Manes.04G036200 Manes.04G068000 Manes.04G088800 Manes.04G094200 Manes.04G117400 Manes.04G118400 Manes.04G124900 Manes.05G000500 Manes.05G008300 Manes.05G018900 Manes.05G033400 Manes.05G039300 Manes.05G039900
Manes.05G040600 Manes.05G044600 Manes.05G050800 Manes.05G076900 Manes.05G110000 Manes.05G118400 Manes.05G135200 Manes.05G153500 Manes.05G157300 Manes.05G180500 Manes.05G181700 Manes.06G000600 Manes.06G010600 Manes.06G028300 Manes.06G031800 Manes.06G065700 Manes.06G072800 Manes.06G087200 Manes.06G103300 Manes.06G113600 Manes.06G121400 Manes.06G131000 Manes.06G131700 Manes.06G168900 Manes.07G021000
Manes.07G024700 Manes.07G094300 Manes.07G102000 Manes.07G128700 Manes.07G133500 Manes.07G134100 Manes.07G135600 Manes.07G138500 Manes.08G074200 Manes.08G081500 Manes.08G100100 Manes.08G137700 Manes.08G147700 Manes.08G154300 Manes.09G002600 Manes.09G003600 Manes.09G009200 Manes.09G045300 Manes.09G068100 Manes.09G098200 Manes.09G110600 Manes.09G136100 Manes.10G025500 Manes.10G037400 Manes.10G047300
Manes.10G056300 Manes.10G074000 Manes.10G101400 Manes.10G101500 Manes.10G117300 Manes.11G006200 Manes.11G006900 Manes.11G007000 Manes.11G026800 Manes.11G086600 Manes.11G090400 Manes.11G125200 Manes.11G125300 Manes.11G156300 Manes.11G162000 Manes.11G163500 Manes.12G006700 Manes.12G029000 Manes.12G031000 Manes.12G031100 Manes.12G048000 Manes.12G066300 Manes.12G111300 Manes.12G117900 Manes.13G023500
Manes.13G069600 Manes.13G112600 Manes.13G115000 Manes.13G116000 Manes.13G116500 Manes.13G121100 Manes.13G136900 Manes.13G137200 Manes.14G002400 Manes.14G012700 Manes.14G017100 Manes.14G035300 Manes.14G039100 Manes.14G048200 Manes.14G049200 Manes.14G051200 Manes.14G054200 Manes.14G057000 Manes.14G161500 Manes.15G006600 Manes.15G028500 Manes.15G032200 Manes.15G036200 Manes.15G048900 Manes.15G059300
Manes.15G078200 Manes.15G117300 Manes.15G163300 Manes.15G167500 Manes.15G173400 Manes.16G007400 Manes.16G022500 Manes.16G057700 Manes.16G084600 Manes.16G085300 Manes.16G091700 Manes.16G094400 Manes.16G097700 Manes.16G110400 Manes.16G115300 Manes.16G127300 Manes.17G034200 Manes.17G065100 Manes.17G072400 Manes.17G113300 Manes.18G006600 Manes.18G013600 Manes.18G015400 Manes.18G037600 Manes.18G044000
Manes.18G045200 Manes.18G070200 Manes.18G070300 Manes.18G075500 Manes.18G092500 Manes.18G119600 Manes.18G139300 Manes.S000200 Manes.S010700
